Methylglyoxal degradation in Sagittula marina

Class: Secondary metabolite metabolism. Proteins placed by automatic annotation (unreviewed entries).

Sub-pathway: (R)-lactate from methylglyoxal
Step 2 of 2: hydroxyacylglutathione hydrolase (EC 3.1.2.6). Genes: gloB (GGQ68_000580, A0A7W6DSC7)
  an S-(2-hydroxyacyl)glutathione + H2O = a 2-hydroxy carboxylate + glutathione + H(+) [RHEA:21864]
